Pathway: Acarbose and validamycin biosynthesis - Thermoflavifilum sp.
KEGG pathway theo00525
Organism: Thermoflavifilum sp. (Prokaryotes > Bacteria > Bacteroidota > Thermoflavifilum)
Derived from the reference map by orthology, which does not show that the pathway is active here.
Class: Metabolism > Biosynthesis of other secondary metabolites

## Reactions
* D-Glucose 1-phosphate => dTDP-glucose. dTTP + D-Glucose 1-phosphate <=> Diphosphate + dTDP-glucose (R02328, EC 2.7.7.24). Catalysed by glucose-1-phosphate thymidylyltransferase: IMW88_02930, rfbA (IMW88_03005).
* dTDP-glucose => dTDP-4-oxo-6-deoxy-D-glucose. dTDP-glucose <=> dTDP-4-oxo-6-deoxy-D-glucose + H2O (R06513, EC 4.2.1.46). Catalysed by dTDP-glucose 4,6-dehydratase: IMW88_01640, rfbB (IMW88_01645).
